One subsystem of AGORA2 Megamonas funiformis YIT 11815, a genome-scale metabolic model of Megamonas funiformis YIT 11815, version 2.01: 316 reactions (part 1 of 2).
Reactions are grouped by the subsystem they have in other AGORA2 strains.

reaction | equation | compartment | EC | gene rule | PMID
2-Demethylmenaquinone 8 diffusion extracellular to periplasm | 2-Demethylmenaquinone 8 [extracellular] <=> 2-Demethylmenaquinone 8 [periplasm] | several | - | - | -
2-Demethylmenaquinone 8 uptake via ABC transporter, periplasmatic | 2-Demethylmenaquinone 8 [periplasm] + ATP [cytoplasm] + H2O [cytoplasm] => 2-Demethylmenaquinone 8 [cytoplasm] + ADP [cytoplasm] + H+ [cytoplasm] + phosphate [cytoplasm] | several | - | - | -
4-Amino-5-hydroxymethyl-2-methylpyrimidine diffusion extracellular to periplasm | 4-Amino-5-hydroxymethyl-2-methylpyrimidine [extracellular] <=> 4-Amino-5-hydroxymethyl-2-methylpyrimidine [periplasm] | several | - | - | -
Hydroxymethylpyrimidine transport via proton symporter, periplasmatic | 4-Amino-5-hydroxymethyl-2-methylpyrimidine [periplasm] + H+ [periplasm] => 4-Amino-5-hydroxymethyl-2-methylpyrimidine [cytoplasm] + H+ [cytoplasm] | several | - | - | -
5-Fluorouracil diffusion extracellular to periplasm | 5-Fluorouracil [extracellular] <=> 5-Fluorouracil [periplasm] | several | - | - | -
5-Fluorouracil transport via Faciliated Diffusion, periplasmatic | 5-Fluorouracil [periplasm] <=> 5-Fluorouracil [cytoplasm] | several | - | - | -
N-acetyl-D-glucosamine diffusion extracellular to periplasm | N-acetyl-D-glucosamine [extracellular] <=> N-acetyl-D-glucosamine [periplasm] | several | - | - | -
N-Acetyl-D-glucosamine transport via PEP:Pyr PTS, periplasmatic | N-acetyl-D-glucosamine [periplasm] + Phosphoenolpyruvate [cytoplasm] => N-acetyl-D-glucosamine 6-phosphate(2-) [cytoplasm] + Pyruvate [cytoplasm] | several | - | - | -
acetate diffusion extracellular to periplasm | Acetate [extracellular] <=> Acetate [periplasm] | several | - | - | -
Acetate Reversible Transport via Proton Symport, periplasmatic | Acetate [periplasm] + H+ [periplasm] <=> Acetate [cytoplasm] + H+ [cytoplasm] | several | - | - | -
Adenosine diffusion extracellular to periplasm | Adenosine [extracellular] <=> Adenosine [periplasm] | several | - | - | -
Adenosine Transport Cnt3, periplasmatic | Adenosine [periplasm] + H+ [periplasm] <=> Adenosine [cytoplasm] + H+ [cytoplasm] | several | - | - | -
Adenosylcobalamin diffusion extracellular to periplasm | Adenosylcobalamin [extracellular] <=> Adenosylcobalamin [periplasm] | several | - | - | -
Adenosylcobalamin transport via ABC system, periplasmatic | Adenosylcobalamin [periplasm] + ATP [cytoplasm] + H2O [cytoplasm] => Adenosylcobalamin [cytoplasm] + ADP [cytoplasm] + H+ [cytoplasm] + phosphate [cytoplasm] | several | - | - | -
L-alanyl-L-aspartate diffusion extracellular to periplasm | L-alanyl-L-aspartate [extracellular] <=> L-alanyl-L-aspartate [periplasm] | several | - | - | -
L-alanyl-L-aspartate transport via ABC system, periplasmatic | L-alanyl-L-aspartate [periplasm] + ATP [cytoplasm] + H2O [cytoplasm] => ADP [cytoplasm] + L-alanyl-L-aspartate [cytoplasm] + H+ [cytoplasm] + phosphate [cytoplasm] | several | - | - | -
L-alanyl-L-glutamine diffusion extracellular to periplasm | L-alanyl-L-glutamine [extracellular] <=> L-alanyl-L-glutamine [periplasm] | several | - | - | -
L-alanyl-L-glutamine transport via ABC system, periplasmatic | L-alanyl-L-glutamine [periplasm] + ATP [cytoplasm] + H2O [cytoplasm] => ADP [cytoplasm] + L-alanyl-L-glutamine [cytoplasm] + H+ [cytoplasm] + phosphate [cytoplasm] | several | - | - | -
L-alanyl-L-glutamate diffusion extracellular to periplasm | L-alanyl-L-glutamate [extracellular] <=> L-alanyl-L-glutamate [periplasm] | several | - | - | -
L-alanyl-L-glutamate transport via ABC system, periplasmatic | L-alanyl-L-glutamate [periplasm] + ATP [cytoplasm] + H2O [cytoplasm] => ADP [cytoplasm] + L-alanyl-L-glutamate [cytoplasm] + H+ [cytoplasm] + phosphate [cytoplasm] | several | - | - | -
L-alanylglycine diffusion extracellular to periplasm | L-alanylglycine [extracellular] <=> L-alanylglycine [periplasm] | several | - | - | -
L-alanylglycine transport via ABC system, periplasmatic | L-alanylglycine [periplasm] + ATP [cytoplasm] + H2O [cytoplasm] => ADP [cytoplasm] + L-alanylglycine [cytoplasm] + H+ [cytoplasm] + phosphate [cytoplasm] | several | - | - | -
L-alanyl-L-histidine diffusion extracellular to periplasm | L-alanyl-L-histidine [extracellular] <=> L-alanyl-L-histidine [periplasm] | several | - | - | -
L-alanyl-L-histidine transport via ABC system, periplasmatic | L-alanyl-L-histidine [periplasm] + ATP [cytoplasm] + H2O [cytoplasm] => ADP [cytoplasm] + L-alanyl-L-histidine [cytoplasm] + H+ [cytoplasm] + phosphate [cytoplasm] | several | - | - | -
L-alanyl-L-leucine diffusion extracellular to periplasm | L-alanyl-L-leucine [extracellular] <=> L-alanyl-L-leucine [periplasm] | several | - | - | -
L-alanyl-L-leucine transport via ABC system, periplasmatic | L-alanyl-L-leucine [periplasm] + ATP [cytoplasm] + H2O [cytoplasm] => ADP [cytoplasm] + L-alanyl-L-leucine [cytoplasm] + H+ [cytoplasm] + phosphate [cytoplasm] | several | - | - | -
L-alanyl-L-threonine diffusion extracellular to periplasm | L-alanyl-L-threonine [extracellular] <=> L-alanyl-L-threonine [periplasm] | several | - | - | -
L-alanyl-L-threonine transport via ABC system, periplasmatic | L-alanyl-L-threonine [periplasm] + ATP [cytoplasm] + H2O [cytoplasm] => ADP [cytoplasm] + L-alanyl-L-threonine [cytoplasm] + H+ [cytoplasm] + phosphate [cytoplasm] | several | - | - | -
D-alanine diffusion extracellular to periplasm | D-alanine [extracellular] <=> D-alanine [periplasm] | several | - | - | -
D-Alanine Transport via Proton Symport, periplasmatic | D-alanine [periplasm] + H+ [periplasm] <=> D-alanine [cytoplasm] + H+ [cytoplasm] | several | - | - | -
L-alanine diffusion extracellular to periplasm | L-alanine [extracellular] <=> L-alanine [periplasm] | several | - | - | -
Transport of Alanine via Pat4, periplasmatic | L-alanine [periplasm] <=> L-alanine [cytoplasm] | several | - | - | -
L-alanine transport in via proton symport, periplasmatic | L-alanine [periplasm] + H+ [periplasm] => L-alanine [cytoplasm] + H+ [cytoplasm] | several | - | - | -
L-arabinose diffusion extracellular to periplasm | L-arabinose [extracellular] <=> L-arabinose [periplasm] | several | - | - | -
L-arabinose transport via ABC system, periplasmatic | L-arabinose [periplasm] + ATP [cytoplasm] + H2O [cytoplasm] => ADP [cytoplasm] + L-arabinose [cytoplasm] + H+ [cytoplasm] + phosphate [cytoplasm] | several | 3.6.3.17 | - | -
L-arabinose transport via proton symport, periplasmatic | L-arabinose [periplasm] + H+ [periplasm] <=> L-arabinose [cytoplasm] + H+ [cytoplasm] | several | - | - | -
Arbutin diffusion extracellular to periplasm | Arbutin [extracellular] <=> Arbutin [periplasm] | several | - | - | -
arbutin transport via PEP:Pyr PTS, periplasmatic | Arbutin [periplasm] + Phosphoenolpyruvate [cytoplasm] => Arbutin 6-phosphate [cytoplasm] + Pyruvate [cytoplasm] | several | - | - | -
Arsenobetaine diffusion extracellular to periplasm | Arsenobetaine [extracellular] <=> Arsenobetaine [periplasm] | several | - | - | -
arsenobetaine transport in via ABC system, periplasmatic | Arsenobetaine [periplasm] + ATP [cytoplasm] + H2O [cytoplasm] => ADP [cytoplasm] + Arsenobetaine [cytoplasm] + H+ [cytoplasm] + phosphate [cytoplasm] | several | - | - | -
L-asparagine diffusion extracellular to periplasm | L-asparagine [extracellular] <=> L-asparagine [periplasm] | several | - | - | -
L-asparagine reversible transport via proton symport, periplasmatic | L-asparagine [periplasm] + H+ [periplasm] <=> L-asparagine [cytoplasm] + H+ [cytoplasm] | several | - | - | -
arsenite diffusion extracellular to periplasm | arsenite [extracellular] <=> arsenite [periplasm] | several | - | - | -
arsenite transport via diffusion, periplasmatic | arsenite [periplasm] <=> arsenite [cytoplasm] | several | - | - | -
arsenate diffusion extracellular to periplasm | arsenate [extracellular] <=> arsenate [periplasm] | several | - | - | -
Arsenate transport via permease, periplasmatic | arsenate [periplasm] <=> arsenate [cytoplasm] | several | - | - | -
L-aspartate diffusion extracellular to periplasm | L-aspartate [extracellular] <=> L-aspartate [periplasm] | several | - | - | -
L-aspartate reversible transport via proton symport, periplasmatic | L-aspartate [periplasm] + H+ [periplasm] <=> L-aspartate [cytoplasm] + H+ [cytoplasm] | several | - | - | -
(R)-3-hydroxybutyrate diffusion extracellular to periplasm | (R)-3-hydroxybutyrate [extracellular] <=> (R)-3-hydroxybutyrate [periplasm] | several | - | - | -
Transport of (R)-3-hydroxybutanoate [extraorganism-cytosol](passive), periplasmatic | (R)-3-hydroxybutyrate [periplasm] <=> (R)-3-hydroxybutyrate [cytoplasm] | several | - | - | -
Biotin diffusion extracellular to periplasm | Biotin [extracellular] <=> Biotin [periplasm] | several | - | - | -
Biotin transport via ABC system, periplasmatic | ATP [cytoplasm] + Biotin [periplasm] + H2O [cytoplasm] => ADP [cytoplasm] + Biotin [cytoplasm] + H+ [cytoplasm] + phosphate [cytoplasm] | several | - | - | -
calcium(2+) diffusion extracellular to periplasm | calcium(2+) [extracellular] <=> calcium(2+) [periplasm] | several | 3.6.3.8 | - | -
Calcium transport via proton antiport, irreversible, periplasmatic | calcium(2+) [periplasm] + H+ [cytoplasm] => calcium(2+) [cytoplasm] + H+ [periplasm] | several | - | - | -
Cob(I)alamin diffusion extracellular to periplasm | Cob(I)alamin [extracellular] <=> Cob(I)alamin [periplasm] | several | - | - | -
Cob(1)alamin transport via ABC system, periplasmatic | ATP [cytoplasm] + Cob(I)alamin [periplasm] + H2O [cytoplasm] => ADP [cytoplasm] + Cob(I)alamin [cytoplasm] + H+ [cytoplasm] + phosphate [cytoplasm] | several | 3.6.3.33 | - | -
Cob(II)alamin diffusion extracellular to periplasm | Cob(II)alamin [extracellular] <=> Cob(II)alamin [periplasm] | several | - | - | -
Cob(II)alamin transport via ABC system, periplasmatic | ATP [cytoplasm] + Cob(II)alamin [periplasm] + H2O [cytoplasm] => ADP [cytoplasm] + Cob(II)alamin [cytoplasm] + H+ [cytoplasm] + phosphate [cytoplasm] | several | - | - | -
cadmium transport out via ABC system, periplasmatic | ATP [cytoplasm] + Cadmium [cytoplasm] + H2O [cytoplasm] => ADP [cytoplasm] + Cadmium [periplasm] + H+ [cytoplasm] + phosphate [cytoplasm] | several | - | - | -
Cadmium diffusion extracellular to periplasm | Cadmium [extracellular] <=> Cadmium [periplasm] | several | - | - | -
cellobiose diffusion extracellular to periplasm | cellobiose [extracellular] <=> cellobiose [periplasm] | several | - | - | -
cellobiose transport via PEPPyr PTS, periplasmatic | cellobiose [periplasm] + Phosphoenolpyruvate [cytoplasm] => 6-Phospho-beta-D-glucosyl-(1,4)-D-glucose [cytoplasm] + Pyruvate [cytoplasm] | several | - | - | -
L-cysteinylglycine diffusion extracellular to periplasm | L-cysteinylglycine [extracellular] <=> L-cysteinylglycine [periplasm] | several | - | - | -
L-cysteinylglycine transport via ABC system, periplasmatic | ATP [cytoplasm] + L-cysteinylglycine [periplasm] + H2O [cytoplasm] => ADP [cytoplasm] + L-cysteinylglycine [cytoplasm] + H+ [cytoplasm] + phosphate [cytoplasm] | several | - | - | -
Chloride diffusion extracellular to periplasm | Chloride [extracellular] <=> Chloride [periplasm] | several | - | - | -
Major Facilitator(MFS) TCDB:2.A.1.14.6, periplasmatic | Chloride [periplasm] <=> Chloride [cytoplasm] | several | - | - | -
carbon dioxide diffusion extracellular to periplasm | CO2 [extracellular] <=> CO2 [periplasm] | several | - | - | -
CO2 Transporter via Diffusion, periplasmatic | CO2 [periplasm] <=> CO2 [cytoplasm] | several | - | - | -
Co2+ diffusion extracellular to periplasm | Co2+ [extracellular] <=> Co2+ [periplasm] | several | - | - | -
Cobalt transport via ABC system, periplasmatic | ATP [cytoplasm] + Co2+ [periplasm] + H2O [cytoplasm] => ADP [cytoplasm] + Co2+ [cytoplasm] + H+ [cytoplasm] + phosphate [cytoplasm] | several | - | - | -
chromate transport out via proton antiport, periplasmatic | chromate [cytoplasm] + H+ [periplasm] <=> chromate [periplasm] + H+ [cytoplasm] | several | - | - | -
chromate diffusion extracellular to periplasm | chromate [extracellular] <=> chromate [periplasm] | several | - | - | -
crotonobetaine diffusion extracellular to periplasm | crotonobetaine [extracellular] <=> crotonobetaine [periplasm] | several | - | - | -
Crotono-betaine ABC transport, periplasmatic | ATP [cytoplasm] + crotonobetaine [periplasm] + H2O [cytoplasm] => ADP [cytoplasm] + crotonobetaine [cytoplasm] + H+ [cytoplasm] + phosphate [cytoplasm] | several | - | - | -
Cu2+ diffusion extracellular to periplasm | Cu2+ [extracellular] <=> Cu2+ [periplasm] | several | - | - | -
Copper transport via ABC system, periplasmatic | ATP [cytoplasm] + Cu2+ [periplasm] + H2O [cytoplasm] => ADP [cytoplasm] + Cu2+ [cytoplasm] + H+ [cytoplasm] + phosphate [cytoplasm] | several | - | - | -
Copper export via ATPase, periplasmatic | ATP [cytoplasm] + Cu2+ [cytoplasm] + H2O [cytoplasm] => ADP [cytoplasm] + Cu2+ [periplasm] + H+ [cytoplasm] + phosphate [cytoplasm] | several | - | - | -
Cytidine diffusion extracellular to periplasm | Cytidine [extracellular] <=> Cytidine [periplasm] | several | - | - | -
Cytidine Transport in via Proton Symport, Reversible, periplasmatic | Cytidine [periplasm] + H+ [periplasm] <=> Cytidine [cytoplasm] + H+ [cytoplasm] | several | - | - | -
2-deoxyadenosine diffusion extracellular to periplasm | 2-deoxyadenosine [extracellular] <=> 2-deoxyadenosine [periplasm] | several | - | - | -
deoxyadenosine transport in via proton symport reversible, periplasmatic | 2-deoxyadenosine [periplasm] + H+ [periplasm] <=> 2-deoxyadenosine [cytoplasm] + H+ [cytoplasm] | several | - | - | -
Deoxycytidine diffusion extracellular to periplasm | Deoxycytidine [extracellular] <=> Deoxycytidine [periplasm] | several | - | - | -
deoxycytidine transport in via proton symport reversible, periplasmatic | Deoxycytidine [periplasm] + H+ [periplasm] <=> Deoxycytidine [cytoplasm] + H+ [cytoplasm] | several | - | - | -
laurate diffusion extracellular to periplasm | laurate [extracellular] <=> laurate [periplasm] | several | - | - | -
Fatty acid (dodecanoate) transport via facilitated irreversible diffusion, periplasmatic | laurate [periplasm] <=> laurate [cytoplasm] | several | - | - | -
Dextrin diffusion extracellular to periplasm | Dextrin [extracellular] <=> Dextrin [periplasm] | several | - | - | -
Dextrin uptake via ABC transporter, periplasmatic | ATP [cytoplasm] + Dextrin [periplasm] + H2O [cytoplasm] => ADP [cytoplasm] + Dextrin [cytoplasm] + H+ [cytoplasm] + phosphate [cytoplasm] | several | - | - | -
Gemcitabine diffusion extracellular to periplasm | Gemcitabine [extracellular] <=> Gemcitabine [periplasm] | several | - | - | -
Gemcitabine (2,2-difluorodeoxycytidine) Purine nucleoside ABC transporter, periplasmatic | ATP [cytoplasm] + Gemcitabine [periplasm] + H2O [cytoplasm] => ADP [cytoplasm] + Gemcitabine [cytoplasm] + H+ [cytoplasm] + phosphate [cytoplasm] | several | - | - | -
2,2-Difluorodeoxyuridine export, periplasmatic | 2,2-Difluorodeoxyuridine [cytoplasm] => 2,2-Difluorodeoxyuridine [periplasm] | several | - | - | -
2,2-Difluorodeoxyuridine diffusion extracellular to periplasm | 2,2-Difluorodeoxyuridine [extracellular] <=> 2,2-Difluorodeoxyuridine [periplasm] | several | - | - | -
Deoxyguanosine diffusion extracellular to periplasm | Deoxyguanosine [extracellular] <=> Deoxyguanosine [periplasm] | several | - | - | -
deoxyguanosine transport in via proton symport, periplasmatic | Deoxyguanosine [periplasm] + H+ [periplasm] => Deoxyguanosine [cytoplasm] + H+ [cytoplasm] | several | - | - | -
Deoxyinosine diffusion extracellular to periplasm | Deoxyinosine [extracellular] <=> Deoxyinosine [periplasm] | several | - | - | -
deoxyinosine transport in via proton symport, periplasmatic | Deoxyinosine [periplasm] + H+ [periplasm] => Deoxyinosine [cytoplasm] + H+ [cytoplasm] | several | - | - | -
Deoxyuridine diffusion extracellular to periplasm | Deoxyuridine [extracellular] <=> Deoxyuridine [periplasm] | several | - | - | -
deoxyuridine transport in via proton symport, periplasmatic | Deoxyuridine [periplasm] + H+ [periplasm] => Deoxyuridine [cytoplasm] + H+ [cytoplasm] | several | - | - | -
5-Fluorocytosine diffusion extracellular to periplasm | 5-Fluorocytosine [extracellular] <=> 5-Fluorocytosine [periplasm] | several | - | - | -
5-fluorocytosine transport via Faciliated Diffusion, periplasmatic | 5-Fluorocytosine [periplasm] <=> 5-Fluorocytosine [cytoplasm] | several | - | - | -
Fe2+ diffusion extracellular to periplasm | Fe2+ [extracellular] <=> Fe2+ [periplasm] | several | - | - | -
iron (II) transport via ABC system, periplasmatic | ATP [cytoplasm] + Fe2+ [periplasm] + H2O [cytoplasm] => ADP [cytoplasm] + Fe2+ [cytoplasm] + H+ [cytoplasm] + phosphate [cytoplasm] | several | - | - | -
Fe3+ diffusion extracellular to periplasm | Fe3+ [extracellular] <=> Fe3+ [periplasm] | several | - | - | -
iron (III) transport via ABC system, periplasmatic | ATP [cytoplasm] + Fe3+ [periplasm] + H2O [cytoplasm] => ADP [cytoplasm] + Fe3+ [cytoplasm] + H+ [cytoplasm] + phosphate [cytoplasm] | several | 3.6.3.30 | - | -
Folate diffusion extracellular to periplasm | Folate [extracellular] <=> Folate [periplasm] | several | - | - | -
Folate transport via ECF transporter, periplasmatic | ATP [cytoplasm] + Folate [periplasm] + H2O [cytoplasm] => ADP [cytoplasm] + Folate [cytoplasm] + H+ [cytoplasm] + phosphate [cytoplasm] | several | - | - | -
Folate Transport by ABCa11, periplasmatic | ATP [cytoplasm] + Folate [cytoplasm] + H2O [cytoplasm] => ADP [cytoplasm] + Folate [periplasm] + H+ [cytoplasm] + phosphate [cytoplasm] | several | - | - | -
Formate diffusion extracellular to periplasm | Formate [extracellular] <=> Formate [periplasm] | several | - | - | -
formate transport via diffusion, periplasmatic | Formate [periplasm] <=> Formate [cytoplasm] | several | - | - | -
D-Fructose diffusion extracellular to periplasm | D-Fructose [extracellular] <=> D-Fructose [periplasm] | several | - | - | -
D-fructose transport via PEP:Pyr PTS, periplasmatic | D-Fructose [periplasm] + Phosphoenolpyruvate [cytoplasm] => D-Fructose 1-phosphate [cytoplasm] + Pyruvate [cytoplasm] | several | - | - | -
Fumarate diffusion extracellular to periplasm | Fumarate [extracellular] <=> Fumarate [periplasm] | several | - | - | -
fumarate reversible transport via symport, periplasmatic | Fumarate [periplasm] + H+ [periplasm] <=> Fumarate [cytoplasm] + H+ [cytoplasm] | several | - | - | -
galactitol diffusion extracellular to periplasm | galactitol [extracellular] <=> galactitol [periplasm] | several | - | - | -
Galactitol transport via PEP:Pyr PTS, periplasmatic | galactitol [periplasm] + Phosphoenolpyruvate [cytoplasm] => Galactitol 1-phosphate [cytoplasm] + Pyruvate [cytoplasm] | several | - | - | -
galacturonate transport in via proton symport, periplasmatic | D-Galacturonate [cytoplasm] + H+ [cytoplasm] <=> D-Galacturonate [periplasm] + H+ [periplasm] | several | - | - | -
D-Galacturonate diffusion extracellular to periplasm | D-Galacturonate [extracellular] <=> D-Galacturonate [periplasm] | several | - | - | -
D-Galactose diffusion extracellular to periplasm | D-Galactose [extracellular] <=> D-Galactose [periplasm] | several | - | - | -
Galactose Transport (Uniport), periplasmatic | D-Galactose [periplasm] <=> D-Galactose [cytoplasm] | several | - | - | -
D-Galactose Transport via Proton Symport, periplasmatic | D-Galactose [periplasm] + 2 H+ [periplasm] => D-Galactose [cytoplasm] + 2 H+ [cytoplasm] | several | - | - | -
D-Glucosamine diffusion extracellular to periplasm | D-Glucosamine [extracellular] <=> D-Glucosamine [periplasm] | several | - | - | -
D-glucosamine transport via PEP:Pyr PTS, periplasmatic | D-Glucosamine [periplasm] + Phosphoenolpyruvate [cytoplasm] => D-Glucosamine 6-phosphate [cytoplasm] + Pyruvate [cytoplasm] | several | - | - | -
gamma-butyrobetaine diffusion extracellular to periplasm | gamma-butyrobetaine [extracellular] <=> gamma-butyrobetaine [periplasm] | several | - | - | -
gbbtn[c] ABC transport, periplasmatic | ATP [cytoplasm] + gamma-butyrobetaine [periplasm] + H2O [cytoplasm] => ADP [cytoplasm] + gamma-butyrobetaine [cytoplasm] + H+ [cytoplasm] + phosphate [cytoplasm] | several | - | - | -
glycolaldehyde diffusion extracellular to periplasm | glycolaldehyde [extracellular] <=> glycolaldehyde [periplasm] | several | - | - | -
Glycoaldehydye reversible transport, periplasmatic | glycolaldehyde [periplasm] <=> glycolaldehyde [cytoplasm] | several | - | - | -
D-gluconate diffusion extracellular to periplasm | D-gluconate [extracellular] <=> D-gluconate [periplasm] | several | - | - | -
D-gluconate transport via proton symport, reversible, periplasmatic | D-gluconate [periplasm] + H+ [periplasm] <=> D-gluconate [cytoplasm] + H+ [cytoplasm] | several | - | - | -
D-glucuronate diffusion extracellular to periplasm | D-glucuronate [extracellular] <=> D-glucuronate [periplasm] | several | - | - | -
glucuronate transport in via proton symport, periplasmatic | D-glucuronate [periplasm] + H+ [periplasm] <=> D-glucuronate [cytoplasm] + H+ [cytoplasm] | several | - | - | -
D-glucose diffusion extracellular to periplasm | D-glucose [extracellular] <=> D-glucose [periplasm] | several | - | - | -
D-glucose transport via ABC system, periplasmatic | ATP [cytoplasm] + D-glucose [periplasm] + H2O [cytoplasm] => ADP [cytoplasm] + D-glucose [cytoplasm] + H+ [cytoplasm] + phosphate [cytoplasm] | several | 3.6.3.17 | - | -
D-glucose transport via PEP:Pyr PTS, periplasmatic | D-glucose [periplasm] + Phosphoenolpyruvate [cytoplasm] => D-Glucose 6-phosphate [cytoplasm] + Pyruvate [cytoplasm] | several | - | - | -
D-glucose transport in via proton symport, periplasmatic | D-glucose [periplasm] + H+ [periplasm] => D-glucose [cytoplasm] + H+ [cytoplasm] | several | - | - | -
L-glutamine diffusion extracellular to periplasm | L-glutamine [extracellular] <=> L-glutamine [periplasm] | several | - | - | -
L-glutamate diffusion extracellular to periplasm | L-glutamate [extracellular] <=> L-glutamate [periplasm] | several | - | - | -
L-glutamate transport via proton symport, reversible, periplasmatic | L-glutamate [periplasm] + H+ [periplasm] <=> L-glutamate [cytoplasm] + H+ [cytoplasm] | several | - | - | -
Major Facilitator (Mfs) Tcdb:2.A.18.6.3, periplasmatic | L-glutamate [periplasm] + Sodium [periplasm] => L-glutamate [cytoplasm] + Sodium [cytoplasm] | several | - | - | -
Glycyl-L-asparagine diffusion extracellular to periplasm | Glycyl-L-asparagine [extracellular] <=> Glycyl-L-asparagine [periplasm] | several | - | - | -
Glycyl-L-asparagine transport via ABC system, periplasmatic | ATP [cytoplasm] + Glycyl-L-asparagine [periplasm] + H2O [cytoplasm] => ADP [cytoplasm] + Glycyl-L-asparagine [cytoplasm] + H+ [cytoplasm] + phosphate [cytoplasm] | several | - | - | -
Glycyl-L-aspartate diffusion extracellular to periplasm | Glycyl-L-aspartate [extracellular] <=> Glycyl-L-aspartate [periplasm] | several | - | - | -
Glycyl-L-aspartate transport via ABC system, periplasmatic | ATP [cytoplasm] + Glycyl-L-aspartate [periplasm] + H2O [cytoplasm] => ADP [cytoplasm] + Glycyl-L-aspartate [cytoplasm] + H+ [cytoplasm] + phosphate [cytoplasm] | several | - | - | -
glycine betaine diffusion extracellular to periplasm | glycine betaine [extracellular] <=> glycine betaine [periplasm] | several | - | - | -
Glycine betaine transport via ABC system, periplasmatic | ATP [cytoplasm] + glycine betaine [periplasm] + H2O [cytoplasm] => ADP [cytoplasm] + glycine betaine [cytoplasm] + H+ [cytoplasm] + phosphate [cytoplasm] | several | - | - | -
Gly-Cys diffusion extracellular to periplasm | Gly-Cys [extracellular] <=> Gly-Cys [periplasm] | several | - | - | -
Gly-Cys ABC transporter, periplasmatic | ATP [cytoplasm] + Gly-Cys [periplasm] + H2O [cytoplasm] => ADP [cytoplasm] + Gly-Cys [cytoplasm] + H+ [cytoplasm] + phosphate [cytoplasm] | several | - | - | -
Glycyl-L-glutamine diffusion extracellular to periplasm | Glycyl-L-glutamine [extracellular] <=> Glycyl-L-glutamine [periplasm] | several | - | - | -
Glycyl-L-glutamine transport via ABC system, periplasmatic | ATP [cytoplasm] + Glycyl-L-glutamine [periplasm] + H2O [cytoplasm] => ADP [cytoplasm] + Glycyl-L-glutamine [cytoplasm] + H+ [cytoplasm] + phosphate [cytoplasm] | several | - | - | -
Glycyl-L-glutamate diffusion extracellular to periplasm | Glycyl-L-glutamate [extracellular] <=> Glycyl-L-glutamate [periplasm] | several | - | - | -
Glycyl-L-glutamate transport via ABC system, periplasmatic | ATP [cytoplasm] + Glycyl-L-glutamate [periplasm] + H2O [cytoplasm] => ADP [cytoplasm] + Glycyl-L-glutamate [cytoplasm] + H+ [cytoplasm] + phosphate [cytoplasm] | several | - | - | -
Glycylleucine diffusion extracellular to periplasm | Glycylleucine [extracellular] <=> Glycylleucine [periplasm] | several | - | - | -
Transport of Glycylleucine by the Apical Pept1 Amino Acid Transporters, periplasmatic | Glycylleucine [periplasm] + H+ [periplasm] => Glycylleucine [cytoplasm] + H+ [cytoplasm] | several | - | - | -
Glycyl-L-methionine diffusion extracellular to periplasm | Glycyl-L-methionine [extracellular] <=> Glycyl-L-methionine [periplasm] | several | - | - | -
Glycyl-L-methionine transport via ABC system, periplasmatic | ATP [cytoplasm] + Glycyl-L-methionine [periplasm] + H2O [cytoplasm] => ADP [cytoplasm] + Glycyl-L-methionine [cytoplasm] + H+ [cytoplasm] + phosphate [cytoplasm] | several | - | - | -
Glycylphenylalanine diffusion extracellular to periplasm | Glycylphenylalanine [extracellular] <=> Glycylphenylalanine [periplasm] | several | - | - | -

Subsystem: Transport, periplasmatic